Organism: Leptospira idonii. Proteins placed by automatic annotation (unreviewed entries).

Member: gamma-glutamyltransferase (EC 2.3.2.2); glutathione gamma-glutamate hydrolase (EC 3.4.19.13). Genes: ggt (EHS15_13425, A0A4R9LY73)
  an N-terminal (5-L-glutamyl)-[peptide] + an alpha-amino acid = 5-L-glutamyl amino acid + an N-terminal L-alpha-aminoacyl-[peptide] [RHEA:23904]
  glutathione + H2O = L-cysteinylglycine + L-glutamate [RHEA:28807]
  an S-substituted glutathione + H2O = an S-substituted L-cysteinylglycine + L-glutamate [RHEA:59468]

Pathway: glutathione metabolism (sulfur metabolism) in Leptospira idonii.
